Reactions with no subsystem in Desulfatibacillum alkenivorans (strain AK-01) (part 5 of 5)
Subsystem of Path2Models BMID000000140925, a genome-scale metabolic model of Desulfatibacillum alkenivorans (strain AK-01). It holds 658 reactions and 596 genes.

523. MNXR21332_i, EC 2.3.1.16
   CoA + 4-hydroxybenzoyl-acetyl-CoA ⇌ acetyl-CoA(4-) + 4-hydroxybenzoyl-CoA(4-)  (intracellular)
   Genes: MetaCyc_GHP2_2566_MONOMER or MetaCyc_GHP2_3922_MONOMER

524. rubredoxin:superoxide oxidoreductase, EC 1.15.1.2
   2 H(+) + superoxide + a reduced rubredoxin ⇌ hydrogen peroxide + an oxidized rubredoxin  (intracellular)
   Genes: MetaCyc_GHP2_2392_MONOMER

525. Phosphoenolpyruvate:glycerone phosphotransferase, EC 2.7.1.121
   pyruvate + glycerone phosphate ⇌ glycerone + phosphoenolpyruvate  (intracellular)
   Genes: MetaCyc_GHP2_1965_MONOMER

526. MNXR61828_i, EC 2.5.1.57
   H2O + phosphoenolpyruvate + an N-acyl-D-mannosamine 6-phosphate ⇌ N-acylneuraminate 9-phosphate + phosphate  (intracellular)
   Genes: MetaCyc_GHP2_1676_MONOMER

527. MNXR61613_i, EC 2.7.3.9
   pyruvate + 3'-phospho-L-histidine ⇌ a [protein]-L-histidine + phosphoenolpyruvate  (intracellular)
   Genes: MetaCyc_GHP2_1965_MONOMER

528. MNXR19579_i, EC 2.7.13.3
   H(+) + a protein N-phospho-L-histidine + ADP ⇌ ATP + a [protein]-L-histidine  (intracellular)
   Genes: MetaCyc_GHP2_303_MONOMER or MetaCyc_GHP2_315_MONOMER or MetaCyc_GHP2_468_MONOMER or MetaCyc_GHP2_884_MONOMER or MetaCyc_GHP2_1136_MONOMER or MetaCyc_GHP2_1283_MONOMER or MetaCyc_GHP2_1513_MONOMER or MetaCyc_GHP2_1590_MONOMER or MetaCyc_GHP2_1617_MONOMER or MetaCyc_GHP2_1651_MONOMER or MetaCyc_GHP2_1799_MONOMER or MetaCyc_GHP2_1987_MONOMER or MetaCyc_GHP2_2063_MONOMER or MetaCyc_GHP2_2190_MONOMER or MetaCyc_GHP2_2270_MONOMER or MetaCyc_GHP2_2271_MONOMER or MetaCyc_GHP2_2274_MONOMER or MetaCyc_GHP2_2304_MONOMER or MetaCyc_GHP2_2513_MONOMER or MetaCyc_GHP2_2937_MONOMER or MetaCyc_GHP2_2964_MONOMER or MetaCyc_GHP2_3437_MONOMER or MetaCyc_GHP2_3645_MONOMER or MetaCyc_GHP2_3983_MONOMER or MetaCyc_GHP2_4073_MONOMER or MetaCyc_GHP2_4289_MONOMER or MetaCyc_GHP2_5069_MONOMER

529. MNXR14429_i, EC 3.1.3.2, 3.6.1.29, 3.6.1.5
   H(+) + 2 H(+) + UMP(2-) + 2 phosphate ⇌ UTP (3-) + 2 H2O  (intracellular)

530. MNXR36198_i, EC 2.7.8.13
   UDP-N-acetylmuramoyl-L-alanyl-gamma-D-glutamyl-L-lysyl-D-alanyl-D-alanine(3-) + ditrans,octacis-undecaprenyl phosphate ⇌ undecaprenyldiphosphonato-N-acetylmuramoyl-L-alanyl-D-gamma-glutamyl-L-lysyl-D-alanyl-D-alanine + UMP(2-)  (intracellular)
   Genes: MetaCyc_GHP2_3168_MONOMER

531. MNXR62269_i, EC 2.7.8.-
   UDP-N-acetylmuramoyl-L-alanyl-D-glutamyl-6-carboxy-L-lysyl-D-alanyl-D-alanine + trans,octacis-decaprenyl phosphate ⇌ N-acetylmuramoyl-pentapeptide-diphospho-decaprenol + UMP(2-)  (intracellular)
   Genes: MetaCyc_GHP2_3168_MONOMER

532. MNXR62270_i, EC 2.4.1.227
   H(+) + N-acetylglucosamine--N-acetylmuramyl-(pentapeptide) pyrophosphoryl-decaprenol + UDP ⇌ N-acetylmuramoyl-pentapeptide-diphospho-decaprenol + UDP-N-acetyl-alpha-D-glucosamine(2-)  (intracellular)
   Genes: MetaCyc_GHP2_3165_MONOMER

533. MNXR22800_i
   2 a biotinylated [BCCP monomer] ⇌ a biotinylated [BCCP dimer]  (intracellular)

534. MNXR36807_i, EC 2.6.1.50
   1-ammonio-1-deoxy-scyllo-inositol + 2-oxoglutaramate ⇌ L-glutamine zwitterion + 2D-2,3,5/4,6-pentahydroxycyclohexanone  (intracellular)
   Genes: MetaCyc_GHP2_889_MONOMER

535. MNXR23192_i
   H(+) + HSO(3)(-) ⇌ HSO(3)(-)  (intracellular)

536. MNXR20243_i, EC 2.5.1.-
   O-phosphonato-L-homoserine(2-) + L-cysteine zwitterion ⇌ L-cystathionine dizwitterion + phosphate  (intracellular)
   Genes: MetaCyc_GHP2_855_MONOMER

537. MNXR24160_i, EC 2.8.1.7
   L-cysteine zwitterion + an L-cysteine desulfurase ⇌ L-alanine zwitterion + an [L-cysteine desulfurase]-S-sulfanyl-L-cysteine  (intracellular)
   Genes: MetaCyc_GHP2_2676_MONOMER

538. MNXR22265_i
   AMP + an L-cysteine desulfurase + a thiocarboxy-adenylated-[ThiS-Protein] ⇌ an [L-cysteine desulfurase]-S-sulfanyl-L-cysteine + a carboxy-adenylated-[ThiS sulfur-carrier protein]  (intracellular)

539. citrate hydroxymutase, EC 4.2.1.3
   isocitrate(3-) ⇌ citrate  (intracellular)
   Genes: Dalk_3952

540. 3-isopropylmalate dehydratase, EC 4.2.1.33
   (2S)-2-isopropylmalate(2-) ⇌ (2R,3S)-3-isopropylmalate(2-)  (intracellular)
   Genes: Dalk_0181 or Dalk_0180 or MetaCyc_GHP2_180_MONOMER or MetaCyc_GHP2_181_MONOMER

541. MNXR63326_i
   H2O + 1D-myo-inositol (2) monophosphate ⇌ myo-inositol + phosphate  (intracellular)

542. MNXR62244_i, EC 3.1.3.25
   myo-inositol + phosphate ⇌ 1D-myo-inositol (5)-monophosphate + H2O  (intracellular)
   Genes: MetaCyc_GHP2_1254_MONOMER

543. MNXR58022_i, EC 3.1.3.25
   H2O + 1D-myo-inositol 6-phosphate(2-) ⇌ myo-inositol + phosphate  (intracellular)
   Genes: MetaCyc_GHP2_1254_MONOMER

544. MNXR37344_i, EC 3.1.3.25
   H2O + myo-inositol monophosphate ⇌ myo-inositol + phosphate  (intracellular)
   Genes: MetaCyc_GHP2_1254_MONOMER

545. RXN-14006
   S-methyl-5-thio-D-ribulose 1-phosphate(2-) ⇌ 1-methylthio-xylulose 5-phosphate: C6H11O7PS  (intracellular)

546. MNXR63871_i
   ADP + single-stranded DNA + phosphate ⇌ a supercoiled duplex DNA + ATP  (intracellular)
   Genes: MetaCyc_GHP2_63_MONOMER or MetaCyc_GHP2_921_MONOMER or MetaCyc_GHP2_2874_MONOMER or MetaCyc_GHP2_3502_MONOMER or MetaCyc_GHP2_4646_MONOMER

547. MNXR61929_i, EC 4.1.99.3
   cyclobutadipyrimidine ⇌ DNA-Adjacent-Pyrimidines  (intracellular)
   Genes: MetaCyc_GHP2_2372_MONOMER

548. MNXR61477_i, EC 3.8.1.10, 3.8.1.2
   H2O + an (S)-2-haloacid ⇌ (R)-2-hydroxyacid + halide  (intracellular)
   Genes: MetaCyc_GHP2_404_MONOMER

549. MNXR63859_i, EC 3.1.11.5
   double-stranded DNA ⇌ a 5'-phosphooligonucleotide  (intracellular)
   Genes: MetaCyc_GHP2_2877_MONOMER or MetaCyc_GHP2_2878_MONOMER or MetaCyc_GHP2_2879_MONOMER

550. beta-Lactamhydrolase, EC 3.5.2.6
   beta-lactam + H2O ⇌ a substituted β-amino acid  (intracellular)
   Genes: MetaCyc_GHP2_881_MONOMER or MetaCyc_GHP2_1243_MONOMER or MetaCyc_GHP2_3854_MONOMER

551. MNXR56026_i, EC 6.3.2.-
   H(+) + UDP-N-acetylmuramoyl-L-alanyl-D-gamma-glutamyl-meso-2,6-diaminoheptanedioate(4-) + ADP + phosphate ⇌ ATP + UDP-N-acetyl-alpha-D-muramate + L-Ala-D-Glu-meso-A2pm  (intracellular)
   Genes: MetaCyc_GHP2_2236_MONOMER

552. MNXR20792_i
   (S)-4,5-dihydroxypentane-2,3-dione ⇌ (2S,4S)-2-methyl-2,4-dihydroxydihydrofuran-3-one  (intracellular)

553. MNXR20794_i
   H2O + (2S,4S)-2-methyl-2,4-dihydroxydihydrofuran-3-one ⇌ (2S,4S)-2-methyl-2,3,3,4-tetrahydroxytetrahydrofuran  (intracellular)

554. MNXR9339_i, EC 3.1.3.73
   H2O + adenosylcobalamin 5'-phosphate ⇌ adenosylcobalamin + phosphate  (intracellular)
   Genes: MetaCyc_GHP2_586_MONOMER

555. MNXR62606_i, EC 3.1.1.29
   H2O + Asn-tRNA(Asn) ⇌ 2 H(+) + L-asparagine zwitterion + tRNA(Asn)  (intracellular)
   Genes: MetaCyc_GHP2_3409_MONOMER

556. MNXR61873_i, EC 3.1.1.29
   H2O + N-substituted aminoacyl-tRNA ⇌ an N-substituted amino acid + polynucleotide  (intracellular)
   Genes: MetaCyc_GHP2_3409_MONOMER

557. L-Leucyl-tRNA:protein leucyltransferase, EC 2.3.2.6
   Leu-tRNA(Leu) + protein polypeptide chain ⇌ L-leucyl-protein + polynucleotide  (intracellular)
   Genes: MetaCyc_GHP2_2110_MONOMER

558. MNXR62124_i
   (S)-4,5-dihydroxypentane-2,3-dione ⇌ (2R,4S)-2-methyl-2,4-dihydroxydihydrofuran-3-one  (intracellular)

559. MNXR62125_i
   H2O + (2R,4S)-2-methyl-2,4-dihydroxydihydrofuran-3-one ⇌ (2R,4S)-2-methyltetrahydrofuran-2,3,3,4-tetrol  (intracellular)

560. MNXR63002_i
   2-Hydroxy-2,4-pentadienoate ⇌ (3Z)-2-oxopent-3-enoate  (intracellular)

561. MNXR63918_i, EC 3.1.2.-
   H2O + 3-trans,5-cis-tetradecadienoyl-CoA ⇌ H(+) + CoA + 3-trans,5-cis-tetradecadienoate  (intracellular)

562. MNXR63919_i
   3-trans,5-cis-tetradecadienoyl-CoA ⇌ 2-trans,5-cis-tetradecadienoyl-CoA  (intracellular)

563. MNXR24269_i
   H2O + 2-trans,5-cis-tetradecadienoyl-CoA ⇌ 3-hydroxy-5-cis-tetradecenoyl-CoA  (intracellular)
   Genes: MetaCyc_GHP2_59_MONOMER or MetaCyc_GHP2_124_MONOMER or MetaCyc_GHP2_150_MONOMER or MetaCyc_GHP2_777_MONOMER or MetaCyc_GHP2_784_MONOMER or MetaCyc_GHP2_815_MONOMER or MetaCyc_GHP2_878_MONOMER or MetaCyc_GHP2_962_MONOMER or MetaCyc_GHP2_1038_MONOMER or MetaCyc_GHP2_1302_MONOMER or MetaCyc_GHP2_1304_MONOMER or MetaCyc_GHP2_1731_MONOMER or MetaCyc_GHP2_1752_MONOMER or MetaCyc_GHP2_1755_MONOMER or MetaCyc_GHP2_2073_MONOMER or MetaCyc_GHP2_2087_MONOMER or MetaCyc_GHP2_2090_MONOMER or MetaCyc_GHP2_2095_MONOMER or MetaCyc_GHP2_2177_MONOMER or MetaCyc_GHP2_2216_MONOMER or MetaCyc_GHP2_2498_MONOMER or MetaCyc_GHP2_2667_MONOMER or MetaCyc_GHP2_2722_MONOMER or MetaCyc_GHP2_3202_MONOMER or MetaCyc_GHP2_3254_MONOMER or MetaCyc_GHP2_3382_MONOMER or MetaCyc_GHP2_3389_MONOMER or MetaCyc_GHP2_3400_MONOMER or MetaCyc_GHP2_3526_MONOMER or MetaCyc_GHP2_3817_MONOMER or MetaCyc_GHP2_3824_MONOMER or MetaCyc_GHP2_3843_MONOMER or MetaCyc_GHP2_4146_MONOMER or MetaCyc_GHP2_4755_MONOMER or MetaCyc_GHP2_5316_MONOMER

564. R07408, EC 1.4.3.10, 1.5.99.6, 2.6.1.82
   1-pyrroline + H2O ⇌ 4-ammoniobutanal  (intracellular)

565. MNXR37313_i
   beta-D-glucose 1-phosphate(2-) ⇌ alpha-D-glucose 1-phosphate(2-)  (intracellular)

566. MNXR63885_i, EC 2.4.1.1
   phosphate + alpha-D-glucose ⇌ alpha-D-glucose 1-phosphate(2-) + alpha-D-glucose  (intracellular)
   Genes: MetaCyc_GHP2_3950_MONOMER or MetaCyc_GHP2_4253_MONOMER

567. MNXR61972_i, EC 2.4.1.21
   ADP + alpha-D-glucose ⇌ ADP-D-glucose + alpha-D-glucose  (intracellular)
   Genes: MetaCyc_GHP2_2959_MONOMER

568. MNXR14470_i, EC 3.2.1.-, 3.2.1.20, 3.2.1.3
   H2O + nigerose ⇌ 2 alpha-D-glucose  (intracellular)
   Genes: MetaCyc_GHP2_1848_MONOMER or MetaCyc_GHP2_3739_MONOMER or MetaCyc_GHP2_3740_MONOMER

569. MNXR39720_i, EC 3.2.1.20
   H2O + alpha-maltotriose ⇌ beta-maltose + alpha-D-glucose  (intracellular)

570. MNXR39730_i, EC 2.4.1.25
   beta-D-glucose + alpha-maltotetraose ⇌ alpha-maltotriose + beta-maltose  (intracellular)

571. MNXR61672_i, EC 3.2.1.1
   starch + H2O ⇌ glucose + beta-maltose  (intracellular)
   Genes: MetaCyc_GHP2_891_MONOMER

572. MNXR62565_i, EC 3.2.1.-
   starch + H2O ⇌ D-glucopyranose + linear maltodextrin + beta-maltose  (intracellular)
   Genes: MetaCyc_GHP2_891_MONOMER

573. 1,4-alpha-D-Glucan:orthophosphate alpha-D-glucosyltransferase, EC 2.4.1.1
   linear maltodextrin + phosphate ⇌ linear maltodextrin + alpha-D-glucose 1-phosphate(2-)  (intracellular)
   Genes: MetaCyc_GHP2_3950_MONOMER or MetaCyc_GHP2_4253_MONOMER

574. MNXR63227_i, EC 3.2.1.68
   H2O + glycogen ⇌ linear maltodextrin  (intracellular)

575. MNXR61837_i, EC 5.4.99.15
   linear maltodextrin ⇌ a maltooligosyl-trehalose  (intracellular)

576. MNXR61690_i, EC 3.2.1.141
   alpha,alpha-trehalose + linear maltodextrin ⇌ a maltooligosyl-trehalose  (intracellular)
   Genes: MetaCyc_GHP2_891_MONOMER

577. MNXR37839_i, EC 2.4.1.1
   alpha-D-glucose 1-phosphate(2-) ⇌ a debranched limit dextrin + phosphate  (intracellular)
   Genes: MetaCyc_GHP2_3950_MONOMER or MetaCyc_GHP2_4253_MONOMER

578. MNXR19762_i, EC 3.2.1.33
   beta-D-glucose + a debranched limit dextrin ⇌ a limit dextrin with short branches + H2O  (intracellular)
   Genes: MetaCyc_GHP2_893_MONOMER

579. MNXR63669_i, EC 2.4.1.25
   limit dextrin ⇌ a limit dextrin with short branches  (intracellular)
   Genes: MetaCyc_GHP2_893_MONOMER

580. MNXR63884_i, EC 3.2.1.33
   H2O + limit dextrin ⇌ alpha-maltotetraose + a debranched limit dextrin  (intracellular)
   Genes: MetaCyc_GHP2_893_MONOMER

581. MNXR37145_i, EC 2.4.1.1
   alpha-maltotetraose + alpha-D-glucose 1-phosphate(2-) ⇌ glycogen + phosphate  (intracellular)
   Genes: MetaCyc_GHP2_3950_MONOMER or MetaCyc_GHP2_4253_MONOMER

582. MNXR61973_i, EC 2.4.1.1
   limit dextrin + alpha-D-glucose 1-phosphate(2-) ⇌ glycogen + phosphate  (intracellular)
   Genes: MetaCyc_GHP2_3950_MONOMER or MetaCyc_GHP2_4253_MONOMER

583. MNXR39737_i, EC 2.4.1.1
   alpha-maltotriose + alpha-D-glucose 1-phosphate(2-) ⇌ alpha-maltotetraose + phosphate  (intracellular)
   Genes: MetaCyc_GHP2_3950_MONOMER or MetaCyc_GHP2_4253_MONOMER

584. MNXR37560_i, EC 2.4.1.1
   a linear malto-oligosaccharide + phosphate ⇌ a linear malto-oligosaccharide + alpha-D-glucose 1-phosphate(2-)  (intracellular)
   Genes: MetaCyc_GHP2_3950_MONOMER or MetaCyc_GHP2_4253_MONOMER

585. MNXR37629_i, EC 2.4.1.1
   a long-linear glucan + phosphate ⇌ a long-linear glucan + alpha-D-glucose 1-phosphate(2-)  (intracellular)
   Genes: MetaCyc_GHP2_3950_MONOMER or MetaCyc_GHP2_4253_MONOMER

586. MNXR22480_i, EC 3.2.1.1
   H2O + a long-linear glucan ⇌ a short glucan  (intracellular)
   Genes: MetaCyc_GHP2_891_MONOMER

587. MNXR61734_i, EC 3.2.1.1, 3.2.1.98
   H2O + alpha-D-glucose ⇌ alpha-maltohexaose + alpha-D-glucose  (intracellular)
   Genes: MetaCyc_GHP2_891_MONOMER

588. MNXR61869_i, EC 3.2.1.1
   H2O + alpha-D-glucose ⇌ alpha-maltopentaose + alpha-D-glucose  (intracellular)
   Genes: MetaCyc_GHP2_891_MONOMER

589. MNXR2316_i, EC 6.3.3.2
   (6R)-5,10-methenyltetrahydrofolate + ADP + phosphate ⇌ (6S)-5-formyltetrahydrofolate(2-) + ATP  (intracellular)
   Genes: MetaCyc_GHP2_4448_MONOMER

590. MNXR24324_i, EC 3.1.13.1
   AMP + RNase II substrate with no poly-A tail ⇌ RNase II poly-A substrate mRNA  (intracellular)
   Genes: MetaCyc_GHP2_3687_MONOMER or MetaCyc_GHP2_5240_MONOMER

591. MNXR61951_i, EC 2.4.1.-
   H(+) + dTDP + alpha-D-FucNAc4-(1->4)-beta-D-ManNAcA-(1->4)-D-GlcNAc-undecaprenyl diphosphate ⇌ beta-D-ManNAcA-(1->4)-alpha-D-GlcNAc-1-diphospho-ditrans,octacis-undecaprenol + dTDP-4-acetamido-4,6-dideoxy-D-galactose  (intracellular)

592. D-glycero-beta-D-manno-heptose-7-phosphate aldose-ketose-isomerase, EC 5.3.1.28
   sedoheptulose 7-phosphate(2-) ⇌ D-glycero-D-manno-heptose 7-phosphate  (intracellular)
   Genes: MetaCyc_GHP2_4402_MONOMER

593. MNXR49336_i, EC 5.2.1.8
   peptidylproline (ω = 180) ⇌ peptidylproline (ω = 0)  (intracellular)
   Genes: MetaCyc_GHP2_75_MONOMER or MetaCyc_GHP2_2050_MONOMER or MetaCyc_GHP2_2057_MONOMER or MetaCyc_GHP2_2217_MONOMER or MetaCyc_GHP2_3857_MONOMER or MetaCyc_GHP2_4003_MONOMER or MetaCyc_GHP2_4196_MONOMER or MetaCyc_GHP2_5200_MONOMER

594. MNXR20037_i, EC 5.3.3.14
   a cis-Δ3-decenoyl-[acp] ⇌ a trans-Δ2-decenoyl-[acp]  (intracellular)

595. MNXR62032_i, EC 5.1.99.1
   (S)-methylmalonyl-CoA ⇌ (R)-methylmalonyl-CoA  (intracellular)
   Genes: MetaCyc_GHP2_3828_MONOMER

596. MNXR20475_i, EC 2.7.1.95
   H(+) + a kanamycin-3-phosphate + ADP ⇌ kanamycins + ATP  (intracellular)
   Genes: MetaCyc_GHP2_966_MONOMER or MetaCyc_GHP2_2494_MONOMER or MetaCyc_GHP2_2495_MONOMER or MetaCyc_GHP2_2602_MONOMER or MetaCyc_GHP2_5156_MONOMER

597. MNXR20666_i, EC 3.1.3.48
   H2O + a protein-L-tyrosine phosphate ⇌ a [protein]-L-tyrosine + phosphate  (intracellular)
   Genes: MetaCyc_GHP2_434_MONOMER or MetaCyc_GHP2_4247_MONOMER or MetaCyc_GHP2_5109_MONOMER

598. MNXR20822_i, EC 2.3.1.-
   a (R)-3-hydroxycerotoyl-[acp] ⇌ a trans-hexacos-2-enoyl-[acp] + H2O  (intracellular)

599. MNXR56429_i, EC 3.1.3.3
   H(+) + serine zwitterion + phosphate ⇌ H(+) + O-phosphonatooxyserine(2-) + H2O  (intracellular)
   Genes: MetaCyc_GHP2_718_MONOMER

600. MNXR24087_i, EC 3.1.3.-
   H2O + a protein L-serine phosphate ⇌ a [protein]-L-serine + phosphate  (intracellular)
   Genes: MetaCyc_GHP2_219_MONOMER or MetaCyc_GHP2_1218_MONOMER or MetaCyc_GHP2_1285_MONOMER or MetaCyc_GHP2_1889_MONOMER or MetaCyc_GHP2_2488_MONOMER or MetaCyc_GHP2_2503_MONOMER or MetaCyc_GHP2_2799_MONOMER or MetaCyc_GHP2_2859_MONOMER or MetaCyc_GHP2_4123_MONOMER or MetaCyc_GHP2_5093_MONOMER

601. MNXR21687_i, EC 2.4.2.1
   5'-deoxy-5'-fluoroadenosine + phosphate ⇌ 5-fluoro-5-deoxy-D-ribose-1-phosphate + adenine  (intracellular)
   Genes: MetaCyc_GHP2_5080_MONOMER

602. MNXR21667_i, EC 2.4.2.1
   5'-chloro-5'-deoxyadenosine + phosphate ⇌ 5-chloro-5-deoxyribose 1-phosphate + adenine  (intracellular)
   Genes: MetaCyc_GHP2_5080_MONOMER

603. MNXR37677_i, EC 2.4.2.1
   purine ribonucleoside + arsenate(2-) ⇌ ribose-1-arsenate + purine nucleobase  (intracellular)
   Genes: MetaCyc_GHP2_5080_MONOMER

604. RXN-14029
   a purine 2'-deoxyribonucleoside: + phosphate ⇌ purine nucleobase + 2-deoxy-alpha-D-ribose 1-phosphate(2-)  (intracellular)
   Genes: MetaCyc_GHP2_5080_MONOMER

605. MNXR37237_i, EC 2.4.2.1
   purine ribonucleoside + phosphate ⇌ alpha-D-ribose 1-phosphate(2-) + purine nucleobase  (intracellular)
   Genes: MetaCyc_GHP2_5080_MONOMER

606. RXN-14026
   CMP + H2O ⇌ cytidine + phosphate  (intracellular)

607. MNXR61838_i, EC 5.99.1.3
   ATP + double-stranded DNA ⇌ a negatively supercoiled DNA + ADP + phosphate  (intracellular)
   Genes: MetaCyc_GHP2_492_MONOMER or MetaCyc_GHP2_4162_MONOMER

608. MNXR20040_i, EC 5.99.1.2
   a negatively supercoiled DNA ⇌ a relaxed DNA  (intracellular)
   Genes: MetaCyc_GHP2_1190_MONOMER

609. MNXR24544_i, EC 2.3.1.-
   a (R)-3-hydroxylignoceroyl-[acp] ⇌ a trans-tetracos-2-enoyl-[acp] + H2O  (intracellular)

610. MNXR24494_i, EC 2.3.1.-
   a (R)-3-hydroxyarachidoyl-[acp] ⇌ a trans-eicos-2-enoyl-[acp] + H2O  (intracellular)

611. Glycerophosphodiester glycerophosphohydrolase, EC 3.1.4.46
   H2O + glycerol 1-phosphodiester ⇌ H(+) + sn-glycerol 3-phosphate(2-) + a primary alcohol  (intracellular)
   Genes: MetaCyc_GHP2_2353_MONOMER or MetaCyc_GHP2_4119_MONOMER

612. RXN-13805
   hexadecanedioyl-CoA: C37H60N7O19P3S + sn-glycerol 3-phosphate(2-) ⇌ CoA + 1-C16:0-DCA-2-LPA: C19H35O9P  (intracellular)
   Genes: MetaCyc_GHP2_965_MONOMER

613. MNXR63856_i
   sn-glycerol 1-phosphate(2-) + a diacylglycerol prolipoprotein ⇌ a prolipoprotein + sn-glycerol 3-phosphate(2-)  (intracellular)
   Genes: MetaCyc_GHP2_1784_MONOMER or MetaCyc_GHP2_4894_MONOMER

614. MNXR62102_i, EC 2.5.1.17
   ATP + cob(I)yrinate a,c-diamide ⇌ adenosylcob(III)yrinate a,c-diamide + triphosphate(4-)  (intracellular)
   Genes: MetaCyc_GHP2_4687_MONOMER or MetaCyc_GHP2_5054_MONOMER

615. MNXR21182_i
   4 H2O + 2 a peptidoglycan dimer (mycobacteria) ⇌ H(+) + a peptidoglycan with D,D cross-links (mycobacteria) + 4 D-alanine zwitterion + ω, mono-trans,octa-cis-decaprenyl diphosphate  (intracellular)
   Genes: MetaCyc_GHP2_619_MONOMER

616. MNXR21181_i
   4 H2O + 2 a peptidoglycan dimer (mycobacteria) ⇌ H(+) + a peptidoglycan with L,D cross-links (mycobacteria) + 4 D-alanine zwitterion + ω, mono-trans,octa-cis-decaprenyl diphosphate  (intracellular)

617. MNXR21372_i, EC 2.4.1.-
   H(+) + ω, mono-trans,octa-cis-decaprenyl diphosphate + a peptidoglycan dimer (mycobacteria) ⇌ 2 N-acetylglucosamine--N-acetylmuramyl-(pentapeptide) pyrophosphoryl-decaprenol  (intracellular)
   Genes: MetaCyc_GHP2_3171_MONOMER

618. MNXR62348_i, EC 3.4.16.4
   a peptidoglycan dimer (meso-diaminopimelate containing) + 2 H2O ⇌ a peptidoglycan with D,D cross-links (meso-diaminopimelate containing) + 2 D-alanine zwitterion + Undecaprenyl diphosphate  (intracellular)
   Genes: MetaCyc_GHP2_1099_MONOMER

619. MNXR62358_i, EC 3.4.16.4
   H(+) + a peptidoglycan with D,D cross-link (E. faecium) + 4 D-alanine zwitterion + Undecaprenyl diphosphate ⇌ 2 a peptidoglycan dimer (E. faeciums) + 3 H2O  (intracellular)
   Genes: MetaCyc_GHP2_1099_MONOMER

620. MNXR62357_i, EC 2.4.1.129
   H(+) + a peptidoglycan dimer (E. faeciums) + Undecaprenyl diphosphate ⇌ 2 N-acetylmuramoyl-L-alanyl-D-isoglutaminyl-N-(β-D-asparaginyl)-L-lysyl-D-alanyl-D-alanine-diphosphoundecaprenyl-N-acetylglucosamine  (intracellular)
   Genes: MetaCyc_GHP2_3171_MONOMER

621. MNXR19851_i, EC 3.4.16.4
   D-alanine zwitterion + a N-acetylglucosamine--N-acetylmuramyl-(tetrapeptide) pyrophosphoryl-undecaprenol ⇌ a lipid II + H2O  (intracellular)
   Genes: MetaCyc_GHP2_1099_MONOMER

622. MNXR62278_i, EC 3.4.16.4
   H(+) + a peptidoglycan with D,D cross-link (S. aureus) + 4 D-alanine zwitterion + Undecaprenyl diphosphate ⇌ 2 a peptidoglycan dimer (S. aureus) + 3 H2O  (intracellular)
   Genes: MetaCyc_GHP2_1099_MONOMER

623. MNXR62347_i, EC 2.4.1.129
   H(+) + a peptidoglycan dimer (S. aureus) + Undecaprenyl diphosphate ⇌ 2 undecaprenyldiphospho-N-acetyl-(N-acetylglucosaminyl)muramoyl-L-alanyl-D-isoglutaminyl-(glycyl)5-L-lysyl-D-alanyl-D-alanine  (intracellular)
   Genes: MetaCyc_GHP2_3171_MONOMER

624. MNXR62355_i, EC 2.4.1.129
   H(+) + a peptidoglycan dimer (tetrapeptide) + Undecaprenyl diphosphate ⇌ 2 N-acetylmuramoyl-L-alanyl-D-isoglutaminyl-N-(β-D-asparaginyl)-L-lysyl-D-alanine-diphosphoundecaprenyl-N-acetylglucosamine  (intracellular)
   Genes: MetaCyc_GHP2_3171_MONOMER

625. MNXR63920_i, EC 2.4.1.129
   H(+) + a peptidoglycan dimer (meso-diaminopimelate containing) + Undecaprenyl diphosphate ⇌ 2 N-acetylmuramoyl-L-alanyl-D-glutamyl-meso-2,6-diaminopimelyl-D-alanyl-D-alanine-diphosphoundecaprenyl-N-acetylglucosamine  (intracellular)
   Genes: MetaCyc_GHP2_3171_MONOMER

626. MNXR61525_i, EC 2.4.1.129
   undecaprenyldiphosphonato-N-acetyl-(N-acetylglucosaminyl)muramoyl-L-alanyl-gamma-D-glutamyl-L-lysyl-D-alanyl-D-alanine + peptidoglycan ⇌ peptidoglycan + Undecaprenyl diphosphate  (intracellular)
   Genes: MetaCyc_GHP2_3171_MONOMER

627. MNXR19655_i, EC 3.1.22.4
   DNA combined with exogenous DNA to form a recombinational junction ⇌ resolution of recombinational junction formation of two intact strands  (intracellular)
   Genes: MetaCyc_GHP2_3183_MONOMER

628. MNXR49662_i, EC 3.2.1.4
   cellodextrin ⇌ cellulose + H2O  (intracellular)
   Genes: MetaCyc_GHP2_1848_MONOMER or MetaCyc_GHP2_3739_MONOMER or MetaCyc_GHP2_3740_MONOMER

629. MNXR49556_i
   an epoxyqueuosine34 in tRNA ⇌ queuosine at position 34 of a tRNA  (intracellular)
   Genes: MetaCyc_GHP2_1205_MONOMER

630. MNXR2850_i, EC 5.3.1.12
   D-galacturonate ⇌ D-tagaturonate  (intracellular)

631. MNXR24228_i, EC 3.5.1.28
   GlcNAc-1,6-anhMurNAc-L-Ala-γ-D-Glu-DAP-D-Ala + H2O ⇌ N-acetyl-β-D-glucosamine(anhydrous)-N-acetylmuramate + L-alanyl-gamma-D-glutamyl-meso-diaminopimelate-D-alanine  (intracellular)
   Genes: MetaCyc_GHP2_1594_MONOMER or MetaCyc_GHP2_3394_MONOMER or MetaCyc_GHP2_3600_MONOMER or MetaCyc_GHP2_4047_MONOMER

632. MNXR63890_i, EC 3.2.1.52
   N-acetyl-beta-D-glucosamine + 1,6-anhydro-N-acetyl-beta-muramate ⇌ N-acetyl-β-D-glucosamine(anhydrous)-N-acetylmuramate + H2O  (intracellular)
   Genes: MetaCyc_GHP2_4036_MONOMER

633. MNXR23441_i
   6 H(+) + 5-hydroxy-6-methylpyridine-3,4-dicarboxylate ⇌ 5-formyl-3-hydroxy-2-methylpyidine-4-carboxylate + H2O  (intracellular)

634. MNXR23442_i
   H(+) + 4-pyridoxate ⇌ 5-formyl-3-hydroxy-2-methylpyidine-4-carboxylate  (intracellular)

635. MNXR62415_i, EC 3.2.1.52
   H2O + an N-acetyl-D-galactosalaminyl-[glycoprotein] ⇌ Polysaccharide + N-acetyl-beta-D-galactosamine  (intracellular)
   Genes: MetaCyc_GHP2_4036_MONOMER

636. R03979, EC 3.1.8.1
   H2O + aryl dialkyl phosphate ⇌ phenol + dialkyl phosphate  (intracellular)
   Genes: MetaCyc_GHP2_604_MONOMER

637. aryl-sulfate sulfohydrolase, EC 3.1.6.1
   H(+) + phenol + sulfate ⇌ aryl sulfate + H2O  (intracellular)
   Genes: MetaCyc_GHP2_190_MONOMER or MetaCyc_GHP2_3021_MONOMER

638. MNXR61712_i, EC 3.2.1.52
   an N-acetyl-β-D-hexosaminide + H2O ⇌ an N-acetyl-β-D-hexosamine + A  (intracellular)
   Genes: MetaCyc_GHP2_4036_MONOMER

639. MNXR62645_i, EC 3.2.1.52
   H2O + beta-D-GlcpNAc-(1->4)-beta-D-GlcpNAc-(1->4)-beta-D-GlcpNAc ⇌ N-acetyl-D-glucosamine + N,N'-diacetylchitobiose  (intracellular)
   Genes: MetaCyc_GHP2_4036_MONOMER

640. AMINOPARATHION-PHOSPHATASE-RXN
   amino-parathion: C10H16NO3PS + H2O ⇌ H(+) + diethylthiophosphate + 4-aminophenol  (intracellular)
   Genes: MetaCyc_GHP2_604_MONOMER

641. MNXR23433_i, EC 3.1.8.1
   H2O + parathion-methyl ⇌ 2 H(+) + dimethylthiophosphate + 4-nitrophenolate  (intracellular)
   Genes: MetaCyc_GHP2_604_MONOMER

642. MNXR21669_i, EC 4.2.1.-
   H2O + 5-chloro-4-hydroxy-2-oxopentanoate ⇌ 5-chloro-5-deoxy-D-ribonate  (intracellular)
   Genes: MetaCyc_GHP2_565_MONOMER or MetaCyc_GHP2_1842_MONOMER

643. MNXR10991_i, EC 3.5.2.2
   H(+) + N-carbamoylglycine ⇌ hydantoin + H2O  (intracellular)
   Genes: MetaCyc_GHP2_3042_MONOMER

644. MNXR24194_i, EC 5.99.1.-
   a DNA segment ⇌ a DNA segment in reverse orientation  (intracellular)
   Genes: MetaCyc_GHP2_4850_MONOMER

645. MNXR48354_i, EC 5.4.99.12
   a tRNA pseudouridine38-40 ⇌ a tRNA uridine38-40  (intracellular)
   Genes: MetaCyc_GHP2_3406_MONOMER or MetaCyc_GHP2_3530_MONOMER or MetaCyc_GHP2_4804_MONOMER

646. MNXR24216_i, EC 3.2.2.20
   3-methyladenine + a DNA containing a purinic site ⇌ a DNA with alkylated adenine + H2O  (intracellular)
   Genes: MetaCyc_GHP2_3129_MONOMER or MetaCyc_GHP2_3130_MONOMER

647. MNXR63873_i, EC 2.7.7.-
   single-stranded DNA ⇌ a short RNA Segment  (intracellular)
   Genes: MetaCyc_GHP2_1317_MONOMER or MetaCyc_GHP2_3111_MONOMER

648. MNXR22478_i, EC 3.2.1.1
   starch + H2O ⇌ a large-branched glucan  (intracellular)
   Genes: MetaCyc_GHP2_891_MONOMER

649. MNXR62919_i, EC 3.1.3.27
   H2O + phosphatidylglycerophosphate (1-octadecenoyl(9Z), 2-palmitoyl) ⇌ phosphate + 1-18:1-2-16:0-phosphatidylglycerol  (intracellular)
   Genes: MetaCyc_GHP2_2978_MONOMER

650. MNXR20028_i, EC 4.2.99.18
   a 3'-terminal unsaturated sugar + a 5'-phosphopolynucleotide ⇌ a DNA containing abasic site  (intracellular)
   Genes: MetaCyc_GHP2_4715_MONOMER

651. MNXR24190_i, EC 6.5.1.-
   a 3' half-tRNA molecule with a hydroxyl on its 5' end ⇌ a ligated tRNA  (intracellular)
   Genes: MetaCyc_GHP2_2977_MONOMER

652. MNXR11325_i, EC 2.7.8.26
   H(+) + GMP(3-) + adenosylcobalamin 5'-phosphate ⇌ adenosylcobinamide-GDP + alpha-ribazole 5'-phosphate(2-)  (intracellular)
   Genes: MetaCyc_GHP2_460_MONOMER

653. MNXR20312_i
   a protein with oxidized disulfide bonds ⇌ a protein with reduced sulfide groups  (intracellular)
   Genes: MetaCyc_GHP2_3047_MONOMER

654. BIOMASS_REACTION
   glycine + L-tyrosine zwitterion + L-aspartate(1-) + L-lysinium(1+) + L-threonine zwitterion + L-isoleucine zwitterion + L-leucine zwitterion + L-valine zwitterion + L-argininium(1+) + L-asparagine zwitterion + glutamate(1-) + L-glutamine zwitterion + L-proline + L-histidine zwitterion + L-alanine zwitterion + L-serine + L-cysteine zwitterion + L-methionine zwitterion + L-phenylalanine + L-tryptophan zwitterion + AMP + GMP(3-) + CMP + UMP(2-) + dAMP + dGMP(2-) + dCMP(2-) + dTMP + glycogen + ATP → ADP + phosphate + biomass  (biomass)

655. MNXR61518_i, EC 2.4.1.109
   a dolichyl β-D-mannosyl phosphate + protein polypeptide chain ⇌ a dolichyl phosphate + an O-D-mannosyl-protein  (intracellular)
   Genes: MetaCyc_GHP2_850_MONOMER

656. Phosphoprotein phosphohydrolase, EC 3.1.3.16
   H2O + a phosphoprotein ⇌ protein polypeptide chain + phosphate  (intracellular)
   Genes: MetaCyc_GHP2_5109_MONOMER

657. ATP:protein phosphotransferase, EC 2.7.1.13, 2.7.11.1, 2.7.11.10, 2.7.11.11, 2.7.11.12, 2.7.11.13, 2.7.11.17, 2.7.11.21, 2.7.11.22, 2.7.11.24, 2.7.11.25, 2.7.11.30, 2.7.11.8, 2.7.11.9, 2.7.12.1, 2.7.12.2
   ATP + protein polypeptide chain ⇌ a phosphoprotein + ADP  (intracellular)
   Genes: MetaCyc_GHP2_2709_MONOMER or MetaCyc_GHP2_2712_MONOMER or MetaCyc_GHP2_2728_MONOMER or MetaCyc_GHP2_2994_MONOMER or MetaCyc_GHP2_3061_MONOMER or MetaCyc_GHP2_3632_MONOMER or MetaCyc_GHP2_3633_MONOMER or MetaCyc_GHP2_3811_MONOMER

658. MNXR63367_i, EC 2.4.1.11
   a glucosylated glycogenin + UDP ⇌ a glucosylated glycogenin + UDP-D-glucose(2-)  (intracellular)
   Genes: MetaCyc_GHP2_2959_MONOMER